Organism: Macrococcus brunensis. Proteins placed by automatic annotation (unreviewed entries).

Sub-pathway: 1-deoxy-D-xylulose 5-phosphate from D-glyceraldehyde 3-phosphate and pyruvate
Step 1 of 1: 1-deoxy-D-xylulose-5-phosphate synthase (EC 2.2.1.7). Genes: dxs (ERX27_06300, A0A4V3BDD1)
  D-glyceraldehyde 3-phosphate + pyruvate + H(+) = 1-deoxy-D-xylulose 5-phosphate + CO2 [RHEA:12605]

Pathway: 1-deoxy-D-xylulose 5-phosphate biosynthesis (metabolic intermediate biosynthesis) in Macrococcus brunensis.
